Organism: Aggregatibacter segnis ATCC 33393. Proteins placed by automatic annotation (unreviewed entries).

Sub-pathway: 2-oxobutanoate from L-threonine
Step 1 of 1: threonine ammonia-lyase (EC 4.3.1.19). Genes: thd (HMPREF9064_0176, E6KVJ4)
  L-threonine = 2-oxobutanoate + NH4(+) [RHEA:22108]

Sub-pathway: L-isoleucine from 2-oxobutanoate
Step 1 of 4: acetolactate synthase (EC 2.2.1.6). Genes: ilvG (HMPREF9064_0181, E6KVJ9), ilvB (HMPREF9064_1014, E6KXY2), ilvH (HMPREF9064_1015, E6KXY3)
  2 pyruvate + H(+) = (2S)-2-acetolactate + CO2 [RHEA:25249]
Step 2 of 4: ketol-acid reductoisomerase (NADP(+)) (EC 1.1.1.86); ketol-acid reductoisomerase [NAD(P)(+)] (EC 1.1.1.383). Genes: ilvC (HMPREF9064_1592, E6KZ66)
  (2R)-2,3-dihydroxy-3-methylbutanoate + NADP(+) = (2S)-2-acetolactate + NADPH + H(+) [RHEA:22068]
  (2R,3R)-2,3-dihydroxy-3-methylpentanoate + NADP(+) = (S)-2-ethyl-2-hydroxy-3-oxobutanoate + NADPH + H(+) [RHEA:13493]
Step 3 of 4: dihydroxy-acid dehydratase (EC 4.2.1.9). Genes: ilvD (HMPREF9064_0178, E6KVJ6)
  (2R,3R)-2,3-dihydroxy-3-methylpentanoate = (S)-3-methyl-2-oxopentanoate + H2O [RHEA:27694]
  (2R)-2,3-dihydroxy-3-methylbutanoate = 3-methyl-2-oxobutanoate + H2O [RHEA:24809]
Step 4 of 4: branched-chain-amino-acid transaminase (EC 2.6.1.42). Genes: ilvE2 (HMPREF9064_1075, E6KY43)
  L-valine + 2-oxoglutarate = 3-methyl-2-oxobutanoate + L-glutamate [RHEA:24813]
  L-isoleucine + 2-oxoglutarate = (S)-3-methyl-2-oxopentanoate + L-glutamate [RHEA:24801]
  L-leucine + 2-oxoglutarate = 4-methyl-2-oxopentanoate + L-glutamate [RHEA:18321]

Pathway: L-isoleucine biosynthesis (amino-acid biosynthesis) in Aggregatibacter segnis ATCC 33393.
